Organism: Ananas comosus
Source: MapMan bin assignment (PLAZA 5.0)

Genes assigned to this bin (4):
Aco014325, Aco014571, Aco006145, Aco006955

MapMan bin: Chromatin organisation > nucleosome remodeling > SWI/SNF chromatin remodeling complexes > plant-specific components > component LUH
Identifier: 12.4.1.3.4
Parent bin: Chromatin organisation > nucleosome remodeling > SWI/SNF chromatin remodeling complexes > plant-specific components
